Riboflavin biosynthesis in Merismopedia glauca CCAP 1448/3

Class: Cofactor biosynthesis. Proteins placed by automatic annotation (unreviewed entries).

Sub-pathway: 2-hydroxy-3-oxobutyl phosphate from D-ribulose 5-phosphate
Step 1 of 1: 3,4-dihydroxy-2-butanone-4-phosphate synthase (EC 4.1.99.12); GTP cyclohydrolase II (EC 3.5.4.25). Genes: ribBA (C7B64_13900, A0A2T1C1Y1)
  D-ribulose 5-phosphate = (2S)-2-hydroxy-3-oxobutyl phosphate + formate + H(+) [RHEA:18457]
  GTP + 4 H2O = 2,5-diamino-6-hydroxy-4-(5-phosphoribosylamino)-pyrimidine + formate + 2 phosphate + 3 H(+) [RHEA:23704]

Sub-pathway: 5-amino-6-(D-ribitylamino)uracil from GTP
Step 2 of 4: diaminohydroxyphosphoribosylaminopyrimidine deaminase (EC 3.5.4.26); 5-amino-6-(5-phosphoribosylamino)uracil reductase (EC 1.1.1.193). Genes: ribD (C7B64_17370, A0A2T1C028)
  2,5-diamino-6-hydroxy-4-(5-phosphoribosylamino)-pyrimidine + H2O + H(+) = 5-amino-6-(5-phospho-D-ribosylamino)uracil + NH4(+) [RHEA:21868]
  5-amino-6-(5-phospho-D-ribitylamino)uracil + NADP(+) = 5-amino-6-(5-phospho-D-ribosylamino)uracil + NADPH + H(+) [RHEA:17845]

Sub-pathway: riboflavin from 2-hydroxy-3-oxobutyl phosphate and 5-amino-6-(D-ribitylamino)uracil
Step 1 of 2: 6,7-dimethyl-8-ribityllumazine synthase (EC 2.5.1.78). Genes: ribH (C7B64_12555, A0A2T1C2W9)
  (2S)-2-hydroxy-3-oxobutyl phosphate + 5-amino-6-(D-ribitylamino)uracil = 6,7-dimethyl-8-(1-D-ribityl)lumazine + phosphate + 2 H2O + H(+) [RHEA:26152]
